A KEGG organism pathway
Organism: Marinomonas sp. MWYL1 (Prokaryotes > Bacteria > other Gammaproteobacteria > Marinomonas)
Derived from the reference map by orthology, which does not show that the pathway is active here.

Reaction sequence 1:
(1) L-Valine <=> 3-Methyl-2-oxobutanoic acid. L-Valine + 2-Oxoglutarate <=> 3-Methyl-2-oxobutanoic acid + L-Glutamate (R01214, EC 2.6.1.42). Catalysed by branched-chain amino acid aminotransferase: Mmwyl1_1558.
(2) 3-Methyl-2-oxobutanoic acid => 2-Dehydropantoate. 5,10-Methylenetetrahydrofolate + 3-Methyl-2-oxobutanoic acid + H2O <=> Tetrahydrofolate + 2-Dehydropantoate (R01226, EC 2.1.2.11). Catalysed by 3-methyl-2-oxobutanoate hydroxymethyltransferase: Mmwyl1_4016.
(3) 2-Dehydropantoate <=> (R)-Pantoate. (R)-Pantoate + NADP+ <=> 2-Dehydropantoate + NADPH + H+ (R02472, EC 1.1.1.169). Catalysed by 2-dehydropantoate 2-reductase: Mmwyl1_1818, Mmwyl1_2032.
(4) New starting compound: L-Aspartate => beta-Alanine. L-Aspartate <=> beta-Alanine + CO2 (R00489, EC 4.1.1.11). Catalysed by aspartate 1-decarboxylase: Mmwyl1_1263.
(5) (R)-Pantoate + beta-Alanine => Pantothenate. ATP + (R)-Pantoate + beta-Alanine <=> AMP + Diphosphate + Pantothenate (R02473, EC 6.3.2.1). Catalysed by pantoate--beta-alanine ligase: Mmwyl1_4017.

Reaction sequence 2:
(1) Pantothenate => D-4'-Phosphopantothenate. ATP + Pantothenate <=> ADP + D-4'-Phosphopantothenate (R03018, EC 2.7.1.33). Catalysed by type III pantothenate kinase: Mmwyl1_4291.
(2) D-4'-Phosphopantothenate => (R)-4'-Phosphopantothenoyl-L-cysteine. CTP + D-4'-Phosphopantothenate + L-Cysteine <=> CMP + Diphosphate + (R)-4'-Phosphopantothenoyl-L-cysteine (R04231, EC 6.3.2.5). Catalysed by phosphopantothenoylcysteine decarboxylase / phosphopantothenate---cysteine ligase: Mmwyl1_0623.
(3) (R)-4'-Phosphopantothenoyl-L-cysteine => Pantetheine 4'-phosphate. (R)-4'-Phosphopantothenoyl-L-cysteine <=> Pantetheine 4'-phosphate + CO2 (R03269, EC 4.1.1.36). Catalysed by phosphopantothenoylcysteine decarboxylase / phosphopantothenate---cysteine ligase: Mmwyl1_0623.
(4) Pantetheine 4'-phosphate <=> Dephospho-CoA. ATP + Pantetheine 4'-phosphate <=> Diphosphate + Dephospho-CoA (R03035, EC 2.7.7.3). Catalysed by pantetheine-phosphate adenylyltransferase: Mmwyl1_0548.
(5) Dephospho-CoA => CoA. ATP + Dephospho-CoA <=> ADP + CoA (R00130, EC 2.7.1.24). Catalysed by dephospho-CoA kinase: Mmwyl1_2316.

Further reactions:
3-Aminopropanal => beta-Alanine. 3-Aminopropanal + NAD+ + H2O <=> beta-Alanine + NADH + H+ (R00904, EC 1.2.1.3). Catalysed by aldehyde dehydrogenase (NAD+): Mmwyl1_3077, Mmwyl1_4166.
Pantetheine 4'-phosphate <=> Dephospho-CoA. Dephospho-CoA + H2O <=> Pantetheine 4'-phosphate + AMP (R03036, EC 3.6.1.9). Catalysed by nucleoside triphosphate diphosphatase: Mmwyl1_1254.
CoA + Apo-[acyl-carrier protein] => Acyl-carrier protein + Adenosine 3',5'-bisphosphate. CoA + Apo-[acyl-carrier protein] <=> Adenosine 3',5'-bisphosphate + Acyl-carrier protein (R01625, EC 2.7.8.7, 2.7.8.-). Catalysed by holo-[acyl-carrier protein] synthase: Mmwyl1_1249; 4'-phosphopantetheinyl transferase: Mmwyl1_1005, Mmwyl1_2578, Mmwyl1_3871.
Acyl-carrier protein => Pantetheine 4'-phosphate + Apo-[acyl-carrier protein]. Acyl-carrier protein + H2O <=> Pantetheine 4'-phosphate + Apo-[acyl-carrier protein] (R01623, EC 3.1.4.14). Catalysed by acyl carrier protein phosphodiesterase: Mmwyl1_1687.
Pyruvate => (S)-2-Acetolactate. (S)-2-Acetolactate + CO2 <=> 2 Pyruvate (R00226, EC 2.2.1.6). Catalysed by acetolactate synthase I/II/III large subunit: Mmwyl1_1319; acetolactate synthase I/III small subunit: Mmwyl1_1320.
(S)-2-Acetolactate => (R)-2,3-Dihydroxy-3-methylbutanoate. (R)-2,3-Dihydroxy-3-methylbutanoate + NADP+ <=> (S)-2-Acetolactate + NADPH + H+ (R04439, EC 1.1.1.86). Catalysed by ketol-acid reductoisomerase: Mmwyl1_3846.
(R)-2,3-Dihydroxy-3-methylbutanoate => 3-Methyl-2-oxobutanoic acid. (R)-2,3-Dihydroxy-3-methylbutanoate <=> 3-Methyl-2-oxobutanoic acid + H2O (R04441, EC 4.2.1.9). Catalysed by dihydroxy-acid dehydratase: Mmwyl1_3737.
3-Ureidopropionate => beta-Alanine. 3-Ureidopropionate + H2O <=> beta-Alanine + CO2 + Ammonia (R00905, EC 3.5.1.6). Catalysed by beta-ureidopropionase / N-carbamoyl-L-amino-acid hydrolase: Mmwyl1_3207.
Pantetheine => Pantetheine 4'-phosphate. ATP + Pantetheine <=> ADP + Pantetheine 4'-phosphate (R02971, EC 2.7.1.33). Catalysed by type III pantothenate kinase: Mmwyl1_4291.
N-((R)-Pantothenoyl)-L-cysteine => (R)-4'-Phosphopantothenoyl-L-cysteine. ATP + N-((R)-Pantothenoyl)-L-cysteine <=> ADP + (R)-4'-Phosphopantothenoyl-L-cysteine (R04391, EC 2.7.1.33). Catalysed by type III pantothenate kinase: Mmwyl1_4291.

Name of this pathway: Pantothenate and CoA biosynthesis - Marinomonas sp. MWYL1
KEGG pathway mmw00770
Class: Metabolism > Metabolism of cofactors and vitamins

Modules complete in this genome:
Valine/isoleucine biosynthesis, pyruvate => valine / 2-oxobutanoate => isoleucine (M00019)
Pantothenate biosynthesis, valine/L-aspartate => pantothenate (M00119)
Coenzyme A biosynthesis, pantothenate => CoA (M00120)
